L-lysine biosynthesis via AAA pathway in Halopiger xanaduensis SH-6

Class: Amino-acid biosynthesis. Proteins placed by automatic annotation (unreviewed entries).

Sub-pathway: L-lysine from L-alpha-aminoadipate (Thermus route)
Step 2 of 5: [amino-group carrier protein]-L-2-aminoadipate 6-kinase (EC 2.7.2.17); [amino-group carrier protein]-L-glutamate 6-kinase (EC 2.7.2.19). Genes: lysZ (Halxa_1380, F8DCH1)
  [amino-group carrier protein]-C-terminal-N-(1,4-dicarboxybutan-1-yl)-L-glutamine + ATP = [amino-group carrier protein]-C-terminal-N-(1-carboxy-5-phosphooxy-5-oxopentan-1-yl)-L-glutamine + ADP [RHEA:41944]
  [amino-group carrier protein]-C-terminal-gamma-(L-glutamyl)-L-glutamate + ATP = [amino-group carrier protein]-C-terminal-gamma-(5-phospho-L-glutamyl)-L-glutamate + ADP [RHEA:52632]
Step 3 of 5: [amino-group carrier protein]-6-phospho-L-2-aminoadipate reductase (EC 1.2.1.103); [amino-group carrier protein]-5-phospho-L-glutamate reductase (EC 1.2.1.106). Genes: lysY (Halxa_1379, F8DCH0)
  [amino-group carrier protein]-C-terminal-N-(1-carboxy-5-oxopentan-1-yl)-L-glutamine + phosphate + NADP(+) = [amino-group carrier protein]-C-terminal-N-(1-carboxy-5-phosphooxy-5-oxopentan-1-yl)-L-glutamine + NADPH + H(+) [RHEA:41948]
  [amino-group carrier protein]-C-terminal-gamma-(L-glutamyl-5-semialdehyde)-L-glutamate + phosphate + NADP(+) = [amino-group carrier protein]-C-terminal-gamma-(5-phospho-L-glutamyl)-L-glutamate + NADPH + H(+) [RHEA:52668]
Step 5 of 5: [amino group carrier protein]-lysine hydrolase (EC 3.5.1.130); [amino group carrier protein]-ornithine hydrolase (EC 3.5.1.132). Genes: lysK (Halxa_1382, F8DCH3)
  [amino-group carrier protein]-C-terminal-gamma-(L-lysyl)-L-glutamate + H2O = [amino-group carrier protein]-C-terminal-L-glutamate + L-lysine [RHEA:48684]
  [amino-group carrier protein]-C-terminal-gamma-(L-ornithyl)-L-glutamate + H2O = [amino-group carrier protein]-C-terminal-L-glutamate + L-ornithine [RHEA:52676]
